A KEGG organism pathway
Organism: Legionella lansingensis (Prokaryotes > Bacteria > other Gammaproteobacteria > Legionella)
The steps and any description are KEGG's general ones. This genome's genes are matched to them by orthology.

## Interactions and regulation (reference wiring, genes placed by orthology)
* iscS activates tusA.
* iscS activates moeZ.

## Genes
* iscS (44548918_00802): cysteine desulfurase NifS [K04487; EC 2.8.1.7]
* tusA (44548918_00532): Sulfurtransferase TusA [K04085; EC 2.8.1.-]
* 44548918_00533: tRNA-specific 2-thiouridylase MnmA [K00566; EC 2.8.1.13]
* trmU (44548918_01344): tRNA (5-methylaminomethyl-2-thiouridylate)-methyltransferase [K00566; EC 2.8.1.13]
* moeZ (44548918_01836): thiazole biosynthesis adenylyltransferase ThiF [K21147; EC 2.7.7.80, 2.7.7.-, 2.8.1.11, 2.8.1.-]
* thiS (44548918_01833): thiamine biosynthesis protein ThiS [K03154]

The pathway described above: Sulfur relay system - Legionella lansingensis
KEGG pathway llg04122
Class: Genetic Information Processing > Folding, sorting and degradation
